A KEGG organism pathway
Organism: Pediococcus siamensis (Prokaryotes > Bacteria > Bacilli > Pediococcus)
The steps and any description are KEGG's general ones. This genome's genes are matched to them by orthology.
Only part of this genome's gene assignments is listed here.

[Interactions and regulation (reference wiring, genes placed by orthology)]
Orthophosphate is linked to pstC (relation type not given).
Orthophosphoric monoester is linked to the complex of phnC + phnE (relation type not given).
D-Methionine is linked to ACLJJ6_03065 [metI] (relation type not given).
Oligopeptide is linked to the complex of ACLJJ6_02005 [oppD] + oppC/ACLJJ6_02000 [oppC]/ACLJJ6_09350 [oppC] + ACLJJ6_01990 [oppA]/ACLJJ6_06345 [oppA]/ACLJJ6_08440 [oppA] (relation type not given).
AI-2/D-Ribose/D-Xylose is linked to ACLJJ6_05245 [rbsB] (relation type not given).

[Genes]
pstC (ACLJJ6_07360): phosphate transport system permease protein [K02037]
phnC (ACLJJ6_00915): phosphonate transport system ATP-binding protein [K02041; EC 7.3.2.2]
phnE (ACLJJ6_00920): phosphonate transport system permease protein [K02042]
phnE (ACLJJ6_00925): phosphonate transport system permease protein [K02042]
ACLJJ6_03065: methionine ABC transporter permease [K02072]
ACLJJ6_05245: ABC transporter substrate-binding protein [K10439]
ACLJJ6_02940: ABC transporter permease [K11051]
ACLJJ6_01990: peptide ABC transporter substrate-binding protein [K15580]
ACLJJ6_06345: peptide ABC transporter substrate-binding protein [K15580]
ACLJJ6_08440: peptide ABC transporter substrate-binding protein [K15580]
oppC (ACLJJ6_01945): oligopeptide ABC transporter permease OppC [K15582]
ACLJJ6_02000: ABC transporter permease [K15582]
ACLJJ6_09350: ABC transporter permease [K15582]
ACLJJ6_02005: ABC transporter ATP-binding protein [K15583]
ACLJJ6_08795: ABC transporter ATP-binding protein [K18888]
ACLJJ6_04210: ABC transporter ATP-binding protein [K18889]
abc-f (ACLJJ6_09075): lincosamide and streptogramin A transport system ATP-binding/permease protein [K19350]

This pathway is ABC transporters - Pediococcus siamensis.
KEGG pathway psis02010
Class: Environmental Information Processing > Membrane transport
